Organism: Vanilla planifolia
Source: MapMan bin assignment (PLAZA 5.0)

Genes assigned to this bin (1):
- HPP92_010050

MapMan bin: Amino acid metabolism > degradation > arginine > urease accessory protein activities > urease accessory protein (ureG)
Identifier: 4.2.1.3.3
Parent bin: Amino acid metabolism > degradation > arginine > urease accessory protein activities
